Protein translocation > nucleus > nucleocytoplasmic transport > nuclear transport receptor activities > export karyopherin *(XPO2)
Solanum tuberosum, MapMan bin assignment (Mercator4 v7, UniTato)

Identifier: 23.5.2.1.8
Parent bin: Protein translocation > nucleus > nucleocytoplasmic transport > nuclear transport receptor activities

Genes assigned to this bin (1):
- Soltu.DM.01G035190
